# Valine, leucine and isoleucine degradation - Apium graveolens (celery)
KEGG pathway agrv00280
Organism: Apium graveolens (celery) (Eukaryotes > Plants > Eudicots > Parsley family)
The steps and any description are KEGG's general ones. This genome's genes are matched to them by orthology.
Only part of this genome's gene assignments is listed here.
Class: Metabolism > Amino acid metabolism

[Leucine degradation, leucine => acetoacetate + acetyl-CoA (module M00036, complete in this genome)]
1. L-Leucine <=> 4-Methyl-2-oxopentanoate. Reaction R01090.
2. 4-Methyl-2-oxopentanoate + Enzyme N6-(lipoyl)lysine => [Dihydrolipoyllysine-residue (2-methylpropanoyl)transferase] S-(3-methylbutanoyl)dihydrolipoyllysine. 4-Methyl-2-oxopentanoate + Thiamin diphosphate <=> 3-Methyl-1-hydroxybutyl-ThPP + CO2 (R07601, EC 1.2.4.4). Catalysed by 2-oxoisovalerate dehydrogenase E1 component subunit beta: 141683563. Then: 3-Methyl-1-hydroxybutyl-ThPP + Enzyme N6-(lipoyl)lysine <=> [Dihydrolipoyllysine-residue (2-methylpropanoyl)transferase] S-(3-methylbutanoyl)dihydrolipoyllysine + Thiamin diphosphate (R07602, EC 1.2.4.4). Catalysed by 2-oxoisovalerate dehydrogenase E1 component subunit beta: 141683563.
3. [Dihydrolipoyllysine-residue (2-methylpropanoyl)transferase] S-(3-methylbutanoyl)dihydrolipoyllysine => 3-Methylbutanoyl-CoA + Enzyme N6-(dihydrolipoyl)lysine. 3-Methylbutanoyl-CoA + Enzyme N6-(dihydrolipoyl)lysine <=> CoA + [Dihydrolipoyllysine-residue (2-methylpropanoyl)transferase] S-(3-methylbutanoyl)dihydrolipoyllysine (R04097, EC 2.3.1.168). Catalysed by 2-oxoisovalerate dehydrogenase E2 component (dihydrolipoyl transacylase): 141678313.
4. Enzyme N6-(dihydrolipoyl)lysine => Enzyme N6-(lipoyl)lysine. Reaction R07618.
5. From the product of step 3: 3-Methylbutanoyl-CoA => 3-Methylcrotonyl-CoA. 3-Methylbutanoyl-CoA + FAD <=> 3-Methylcrotonyl-CoA + FADH2 (R04095, EC 1.3.8.7). Catalysed by acyl-CoA dehydrogenase: 141703133.
6. 3-Methylcrotonyl-CoA => 3-Methylglutaconyl-CoA. ATP + 3-Methylcrotonyl-CoA + HCO3- <=> ADP + Orthophosphate + 3-Methylglutaconyl-CoA (R04138, EC 6.4.1.4). Catalysed by 3-methylcrotonyl-CoA carboxylase alpha subunit: 141683330; 3-methylcrotonyl-CoA carboxylase beta subunit: 141667482.
7. 3-Methylglutaconyl-CoA <=> (S)-3-Hydroxy-3-methylglutaryl-CoA. (S)-3-Hydroxy-3-methylglutaryl-CoA <=> 3-Methylglutaconyl-CoA + H2O (R02085, EC 4.2.1.18). Catalysed by methylglutaconyl-CoA hydratase: 141675052.
8. (S)-3-Hydroxy-3-methylglutaryl-CoA => Acetoacetate. Reaction R01360.

[Further reactions]
  3-Methyl-2-oxobutanoic acid + Thiamin diphosphate => 2-Methyl-1-hydroxypropyl-ThPP. 3-Methyl-2-oxobutanoic acid + Thiamin diphosphate <=> 2-Methyl-1-hydroxypropyl-ThPP + CO2 (R07599, EC 1.2.4.4). Catalysed by 2-oxoisovalerate dehydrogenase E1 component subunit beta: 141683563.
  2-Methyl-1-hydroxypropyl-ThPP + Enzyme N6-(lipoyl)lysine <=> [Dihydrolipoyllysine-residue (2-methylpropanoyl)transferase] S-(2-methylpropanoyl)dihydrolipoyllysine + Thiamin diphosphate (R07600, EC 1.2.4.4). Catalysed by 2-oxoisovalerate dehydrogenase E1 component subunit beta: 141683563.
  (S)-3-Methyl-2-oxopentanoic acid + Thiamin diphosphate => 2-Methyl-1-hydroxybutyl-ThPP. (S)-3-Methyl-2-oxopentanoic acid + Thiamin diphosphate <=> 2-Methyl-1-hydroxybutyl-ThPP + CO2 (R07603, EC 1.2.4.4). Catalysed by 2-oxoisovalerate dehydrogenase E1 component subunit beta: 141683563.
  Enzyme N6-(lipoyl)lysine + 2-Methyl-1-hydroxybutyl-ThPP => [Dihydrolipoyllysine-residue (2-methylpropanoyl)transferase] S-(2-methylbutanoyl)dihydrolipoyllysine + Thiamin diphosphate. 2-Methyl-1-hydroxybutyl-ThPP + Enzyme N6-(lipoyl)lysine <=> [Dihydrolipoyllysine-residue (2-methylpropanoyl)transferase] S-(2-methylbutanoyl)dihydrolipoyllysine + Thiamin diphosphate (R07604, EC 1.2.4.4). Catalysed by 2-oxoisovalerate dehydrogenase E1 component subunit beta: 141683563.
  [Dihydrolipoyllysine-residue (2-methylpropanoyl)transferase] S-(2-methylbutanoyl)dihydrolipoyllysine => (S)-2-Methylbutanoyl-CoA + Enzyme N6-(dihydrolipoyl)lysine. (S)-2-Methylbutanoyl-CoA + Enzyme N6-(dihydrolipoyl)lysine <=> CoA + [Dihydrolipoyllysine-residue (2-methylpropanoyl)transferase] S-(2-methylbutanoyl)dihydrolipoyllysine (R03174, EC 2.3.1.168). Catalysed by 2-oxoisovalerate dehydrogenase E2 component (dihydrolipoyl transacylase): 141678313.
  (S)-2-Methylbutanoyl-CoA => 2-Methylbut-2-enoyl-CoA. (S)-2-Methylbutanoyl-CoA + Acceptor <=> 2-Methylbut-2-enoyl-CoA + Reduced acceptor (R03172, EC 1.3.8.7). Catalysed by acyl-CoA dehydrogenase: 141703133.
  2-Methylbut-2-enoyl-CoA => (2S,3S)-3-Hydroxy-2-methylbutanoyl-CoA. (2S,3S)-3-Hydroxy-2-methylbutanoyl-CoA <=> 2-Methylbut-2-enoyl-CoA + H2O (R04204, EC 4.2.1.17). Catalysed by enoyl-CoA hydratase: 141678146.
  2-Methylacetoacetyl-CoA => Propanoyl-CoA + Acetyl-CoA. Propanoyl-CoA + Acetyl-CoA <=> CoA + 2-Methylacetoacetyl-CoA (R00927, EC 2.3.1.16). Catalysed by acetyl-CoA acyltransferase 1: 141672440.
  Acetyl-CoA <=> Acetoacetyl-CoA. 2 Acetyl-CoA <=> CoA + Acetoacetyl-CoA (R00238, EC 2.3.1.16). Catalysed by acetyl-CoA acyltransferase 1: 141672440.
  [Dihydrolipoyllysine-residue (2-methylpropanoyl)transferase] S-(2-methylpropanoyl)dihydrolipoyllysine => 2-Methylpropanoyl-CoA + Enzyme N6-(dihydrolipoyl)lysine. 2-Methylpropanoyl-CoA + Enzyme N6-(dihydrolipoyl)lysine <=> CoA + [Dihydrolipoyllysine-residue (2-methylpropanoyl)transferase] S-(2-methylpropanoyl)dihydrolipoyllysine (R02662, EC 2.3.1.168). Catalysed by 2-oxoisovalerate dehydrogenase E2 component (dihydrolipoyl transacylase): 141678313.
  2-Methylpropanoyl-CoA => 2-Methylprop-2-enoyl-CoA. 2-Methylpropanoyl-CoA + Acceptor <=> 2-Methylprop-2-enoyl-CoA + Reduced acceptor (R02661, EC 1.3.8.7). Catalysed by acyl-CoA dehydrogenase: 141703133.
  2-Methylprop-2-enoyl-CoA => (S)-3-Hydroxyisobutyryl-CoA. 2-Methylprop-2-enoyl-CoA + H2O <=> (S)-3-Hydroxyisobutyryl-CoA (R04224, EC 4.2.1.17). Catalysed by enoyl-CoA hydratase: 141678146.
  (S)-3-Hydroxyisobutyryl-CoA => (S)-3-Hydroxyisobutyrate. (S)-3-Hydroxyisobutyryl-CoA + H2O <=> CoA + (S)-3-Hydroxyisobutyrate (R05064, EC 3.1.2.4). Catalysed by 3-hydroxyisobutyryl-CoA hydrolase: 141660241, 141660255, 141671361, 141690204, 141721077.
  (S)-3-Hydroxyisobutyrate <=> (S)-Methylmalonate semialdehyde. (S)-3-Hydroxyisobutyrate + NAD+ <=> (S)-Methylmalonate semialdehyde + NADH + H+ (R05066, EC 1.1.1.31). Catalysed by 3-hydroxyisobutyrate/3-hydroxypropionate dehydrogenase: 141668604.
  (S)-Methylmalonate semialdehyde => Methylmalonate. (S)-Methylmalonate semialdehyde + NAD+ + H2O <=> Methylmalonate + NADH + H+ (R03869, EC 1.2.1.3). Catalysed by aldehyde dehydrogenase (NAD+): 141667324; aldehyde dehydrogenase family 7 member A1: 141683373.
  Methylmalonate => (R)-Methylmalonyl-CoA. Methylmalonate + CoA + ATP <=> (R)-Methylmalonyl-CoA + AMP + Diphosphate (R03383, EC 6.2.1.-). Catalysed by malonyl-CoA/methylmalonyl-CoA synthetase: 141723881.
  3-Methylcrotonyl-CoA <=> 3-Hydroxyisovaleryl-CoA. 3-Hydroxyisovaleryl-CoA <=> 3-Methylcrotonyl-CoA + H2O (R04137, EC 4.2.1.17). Catalysed by enoyl-CoA hydratase: 141678146.
  2-Methyl-3-oxopropanoate => Propanoyl-CoA. 2-Methyl-3-oxopropanoate + CoA + NAD+ <=> Propanoyl-CoA + CO2 + NADH + H+ (R00922, EC 1.2.1.27). Catalysed by malonate-semialdehyde dehydrogenase (acetylating) / methylmalonate-semialdehyde dehydrogenase: 141666320.

[Modules complete in this genome]
  Leucine degradation, leucine => acetoacetate + acetyl-CoA (M00036)
